# Sick Sinus Syndrome 1, Autosomal Recessive

Organism: Mus musculus
Source: Rat Genome Database disease ontology annotations
Evidence codes: ISO sequence orthology

Genes annotated directly (1):
- Scn5a (sodium channel, voltage-gated, type V, alpha): ISO from CTD; ISO from ClinVar PMID:10508990; ISO from ClinVar PMID:25904541; 4 more | susceptibility, ISO from OMIM

Identifier: DOID:9003705
Synonyms: congenital absence of sinus rhythm; FAMILIAL SICK SINUS SYNDROME; sick sinus syndrome 1; Sick Sinus Syndrome, Congenital; Sinus Bradycardia Syndrome, Familial; Sinus Node Disease, Familial, Autosomal Recessive
Parent terms: is a sick sinus syndrome
